Extrafollicular and follicular B cell activation by SARS-CoV-2
Rattus norvegicus pathway, WikiPathways WP5218
This pathway was inferred from Homo sapiens pathway WP5218.gpml (WP5218_r141651) with a 81.0% conversion rate.
Classified as: signaling pathway; T cell; follicular B cell; plasmablast; plasma cell; severe acute respiratory syndrome; T follicular helper cell; B cell receptor signaling pathway; memory B cell; macrophage; COVID-19; disease pathway; dendritic cell

The pathway model depicts the initial B cell activation inside the lymph node and the following activation routes to differentiate to either plasmablast cells following the extrafollicular pathway or memory B cells through the follicular pathway. Detailed pathway description and its application for data visualization can be found in this preprint doi: https://doi.org/10.1101/2022.12.19.521064

How the pathway is wired:
- Tlr4 stimulates Dendritic cell (PMID 15599405)
- Dendritic cell is converted to Il12a
- Dendritic cell is converted to Cd1d1
- Dendritic cell leads to Itgax [extracellular region]
- Ifng needs Il12a
- Il21 needs Il12a
- Cd1d1 -- α-GalCer
- (Cd40lg, Ifnar2, Il21, Ifng, Il4) needs α-GalCer (PMID 22868664)
- Itgax [extracellular region] binds Itgb2 [extracellular region]
- Il2 inhibits T cell
- T cell leads to Tbx21 [extracellular region]
- T cell stimulates Tfh cell (inhibited by Il12a, Tbx21 [extracellular region]; promoted by Il6 [extracellular region]; PMID 33326765)
- Tfh cell leads to Pdcd1 [tfh cell]
- Tfh cell is converted to Bcl6 [extracellular region]
- Tfh cell leads to Btla [tfh cell] (PMID 21636296)
- Tfh cell leads to Il4 [extracellular region]
- Tfh cell leads to SAP [tfh cell] (PMID 21636296)
- Tfh cell leads to Ifng [extracellular region]
- Tfh cell leads to Il21 [extracellular region]
- Tfh cell leads to Tfh cell (Bcl6 is a necessary stimulator for for germinal center B cell differentiation; PMID 21636296)
- Tfh cell leads to Icos [extracellular region]
- Bcl6 [extracellular region] inhibits Prdm1 [extracellular region] (BLIMP1 antagonizes Bcl6, which is necessary for Tfh differentiation.; PMID 33326765)
- B cell needs Il21 [extracellular region]
- B cell is converted to Prdm1 [extracellular region]
- B cell -- Icoslg [b cell]
- B cell leads to AABR07065790.1 (Ighl7) [extracellular region]
- B cell is converted to Il6 [extracellular region] (Activated B cells secrete IL-6.; PMID 33326765)
- B cell leads to DN2 B cell (dashed line; DN2 B cells are closely related to activated naive B cells (aNAV).; PMID 33969476)
- B cell is converted to plasmablast (stimulated by Il4, Tnfsf13b, Il12a, Il6 [extracellular region], Irf4; PMID 34723157, 33326765, 26437243)
- Il6 [extracellular region] stimulates Il21 [extracellular region]
- Il6 [extracellular region] stimulates IgM
- DN2 B cell leads to Irf8 [extracellular region] (DN2 B cells express only low amounts of IRF8.; PMID 33969476)
- DN2 B cell leads to Irf4
- DN2 B cell leads to Mptx1
- DN2 B cell leads to Prdm1
- DN2 B cell leads to Ets1
- DN2 B cell is converted to plasma cell (stimulated by Il21, Tlr7 [dn2 b cell]; DN2 B cells are prone to differentiate into plasma cells.; PMID 33969476, 30314758)
- DN2 B cell is converted to auto- antibody (stimulated by Tlr7 [dn2 b cell]; PMID 33969476)
- DN2 B cell is converted to IgG
- Irf8 [extracellular region] leads to Bcr [b cell]
- Irf4 stimulates Aicda (Low concentration of IRF4 stimulates AID.; PMID 26437243)
- Irf4 stimulates [Class switch recombination] (Low concentration of IRF4 stimulates CSR.; PMID 26437243)
- [Somatic Hypermutation] needs Aicda
- [Class switch recombination] needs Aicda
- [Class switch recombination] is converted to Memory B cell
- [Class switch recombination] is converted to IgG
- Memory B cell leads to (Ifit2, Cd80, Cr1l, Ebi3, Cd82, AABR07065790.1 (Ighl7), Isg15) (PMID 34723157, 34001847)
- Memory B cell leads to IgM
- Memory B cell leads to IgG
- IgM binds S (PMID 36110861, 32555388)
- IgG modifies N (PMID 36110861, 32555388)
- Ets1 inhibits plasma cell (ETS1 inhibits plasma cell differentiation.; PMID 30874345)
- plasma cell leads to IgG
- IgG binds S
- plasmablast is converted to IgM
- plasmablast leads to Tmsb10 (Tmsb10l2)
- plasmablast leads to IFNG-AS1
- plasmablast leads to NEAT1
- plasmablast leads to Xbp1
- plasmablast leads to plasma cell (dashed line; The complete differentiation of plasmablasts into plasma cells requires the association of CD11c high dendritic cells; PMID 12846803)
- plasmablast leads to Ifitm6
- plasmablast leads to Ms4a1
- plasmablast leads to Hspa8
- plasmablast leads to Ptprc
- plasmablast leads to Isg15
- plasmablast leads to auto- antibody
- Tfh cell leads to Cd40lg [extracellular region]
- Cd40lg [extracellular region] modifies Cd40 [extracellular region] (PMID 22865046)
- Cd40 [extracellular region] stimulates Icoslg [extracellular region] (ICOSL on GC B cells is upregulated by CD40 signals, which promotes positive selection and formation of plasma cells; PMID 25317561)
- Icos [extracellular region] binds Icoslg [b cell]
- iNKT cell leads to IgM
- iNKT cell leads to IgG
- iNKT cell is converted to (Cd40lg, Ifnar2, Il21, Ifng, Il4)
- IgM modifies S
- IgG modifies N
- Tnf inhibits T cell
- Ifng inhibits T cell
- Cd40lg stimulates B cell
- B cell leads to plasmablast (dashed line)
- B cell leads to Cxcr5 [extracellular region]
- plasmablast leads to IgM
- plasmablast leads to IgG
- Cxcr5 [extracellular region] leads to [Class Switch Recombination] [extracellular region] (dashed line)
- [Class Switch Recombination] [extracellular region] leads to plasmablast
- [Class Switch Recombination] [extracellular region] leads to [Antibody diversification] [extracellular region]
- plasmablast leads to IgG [extracellular region]
- Ifnar2 [extracellular region] stimulates α-GalCer
- (Cd40lg, Ifnar2, Il21, Ifng, Il4) needs Cd1d1 [extracellular region]
- Il6 [extracellular region] inhibits T cell
- Ifng [extracellular region] stimulates B cell (CD40L and IL-4 stimulate the differentiation of B cells into extrafollicular plasmablasts that secrete IgM and IgG.; PMID 22868664)
- Stat5a [extracellular region] inhibits Cxcr5 [extracellular region] (STAT5 inhibits Tfh diferentiation by inhibiting expression of CXCR5.; PMID 22318729)
- Stat5a [extracellular region] stimulates Prdm1 [extracellular region]
- Stat5a [extracellular region] inhibits Bcl6 [extracellular region]
- Stat5a [extracellular region] inhibits Il21 [extracellular region]
- Follicular dendritic cell leads to Il6 [extracellular region] (PMID 33326765)
- Follicular dendritic cell leads to Il10 [extracellular region] (PMID 30874345)
- Follicular dendritic cell is converted to Cxcl13 [extracellular region]
- Follicular dendritic cell leads to Tnfsf13b [extracellular region] (PMID 30874345)
- Follicular dendritic cell leads to Tnfsf13 [extracellular region] (PMID 30874345)
- Il6 [extracellular region] stimulates plasmablast
- Tfh cell needs Cxcl13 [extracellular region]
- Cxcr5 [b cell] needs Cxcl13 [extracellular region]
- Cxcr5 [b cell] leads to B cell (stimulated by Irf4, Irf8 [extracellular region]; Migration from the initial T-B interaction site to the final differentiation site occurs in two steps. While CCR7 is slowly eliminated from the B cell surface, a EBI2 and CXCR5 driven relocattion to the interfollicular region occurs.; PMID 30874345, 21948984, 26437243)
- B cell leads to [Somatic Hypermutation] [extracellular region] (dashed line)
- B cell leads to (Blnk, Syk, Cd19, Cd79a)
- B cell leads to Bcl6 [extracellular region]
- B cell leads to Cd69 [extracellular region]
- B cell leads to Memory B cell (inhibited by Bach2 [extracellular region])
- B cell leads to plasma cell
- [Somatic Hypermutation] [extracellular region] leads to [Antibody diversification] [extracellular region]
- Bcl6 [extracellular region] inhibits Prdm1 [extracellular region] (PMID 20084069)
- Prdm1 [extracellular region] inhibits Pax5 [extracellular region] (Blimp1 directly suppresses PAX5, necessary for germinal center formation.; PMID 12846803)
- (Blnk, Syk, Cd19, Cd79a) needs Pax5 [extracellular region] (PAX5 activates the genes for the molecules of the BCR signalling pathway, including CD19, CD79a, syk, and BLNK, all expressed in germinal center B cells and downregulated in plasma cells.; PMID 12846803)
- Pax5 [extracellular region] inhibits Xbp1 [extracellular region] (PAX-5 suppresses the expression of XBP-1, crucial for plasma cell differentiation.; PMID 12846803, 12052884)
- plasma cell needs Xbp1 [extracellular region]
- Tnfsf13b [extracellular region] stimulates Aicda [extracellular region] (BAFF/BLyS and APRIL may stimulate induction of AID and class switch recombination independently of CD40.; PMID 30874345)
- [Class Switch Recombination] [extracellular region] needs Aicda [extracellular region]
- [Somatic Hypermutation] [extracellular region] needs Aicda [extracellular region]
- Tnfsf13 [extracellular region] stimulates Aicda [extracellular region]
- S [follicular dendritic cell] binds IgM [extracellular region] (PMID 36110861)
- Ptcra [tfh cell] modifies MHCII [b cell]
- MHCII [b cell] -- B cell
- Cd40lg [tfh cell] binds Cd40 [b cell]
- Cd40 [b cell] -- B cell
- N modifies IgG (PMID 36110861, 22868664)
- S modifies IgM (PMID 36110861, 22868664)
- IgM leads to B cell (dashed line; After B cells receive antigen signals via the surface Ig receptors, they migrate to the T - B border.; PMID 22868664)
- Tnf [extracellular region] inhibits B cell (TNFα is thought to generally suppress B cell responses.; PMID 33326765)
- B cell -- IgM
- S modifies IgM
- N modifies IgG
- Ccl21 [extracellular region] binds Ccr7 [extracellular region]
- Bach2 [extracellular region] inhibits Prdm1 [extracellular region]
- Bach2 [extracellular region] inhibits Foxo1 [extracellular region]
- Pax5 inhibits Tmsb10 (Tmsb10l2)
- Cxcr4 [plasmablast] binds Cxcl12 (CXCL12 is bound by CXCR4)

Also drawn, without a connecting line: Ccr7; Cr1l [extracellular region]; Cr2 [extracellular region]; C3 [extracellular region]; C4b [extracellular region]; Mfge8 [follicular dendritic cell]; Maf [tfh cell]; Cxcr4 [b cell]; Gpr183 [b cell]; Itgax [dn2 b cell]; Fcrl5 [extracellular region]; Slamf7; Cd22; Pdcd1; Tbx21; Zeb2; Cd19; Sell [plasmablast]; Itgax [memory b cell]

Members (73): Fcrl5, Cd22, Irf4, Ifit2, Ifitm6, Cd80, Prdm1, Irf8, Cxcl12, Pdcd1, Isg15, Mptx1, Blnk, Cd69, Slamf7, Xbp1, Il10, Syk, Cd19, Zeb2, Tbx21, Tnfsf13, Ptprc, Itgax, Neat1, Pax5, Foxo1, Cr1l, Ccl19, Itgb2, Tmsb10l2, Hspa8, Bach2, Ccl21, Ms4a1, Ighl7, Tnfsf13b, Ebi3, Ets1, Cd79a, Cd82, Cxcl13, Il6, Il2, Ptcra, Cd1d1, Btla, Cd40lg, Ifng, Cd40, Il21, Bcl6, Cxcr5, Tnf, Tlr7, Stat5a, Bcr, Maf, Ifnar2, Icos, Tlr4, Aicda, Il12a, Il4, C4b, C3, Cr2, Mfge8, Ccr7, Gpr183, Icoslg, Cxcr4, Sell

Compounds: α-GalCer (CAS 158021-47-7)

Linked pathways: Somatic Hypermutation; Antibody diversification; Class Switch Recombination; Class switch recombination
Diagram labels: Dendritic cell; Macrophage; Follicle; T cell - B cell border; Extrafollicular area; Lymph node
Notes on components:
- Irf4: Induction of high concentration of IRF4 after B cell activation drives the rapid generation of plasmablasts. On the contrary, low concentrations of IRF4 may enable sustained expression of AID, CSR, and GC B cell response.
- Irf8: IRF8 dampens signaling via BCR and facilitates antigen-specific interaction with T helper cells. It also promotes antibody affinity maturation while antagonizing IRF4 driven differentiation of plasmablasts. High IRF8:IRF4 ratio promotes GC differentiation.
- Cxcl12: CXCL12 is expressed in the medullary cords of the lymph nodes and in the bone marrow.
- Isg15: ISG15 acts as a chemoattractant for neutrophils. PBs that secrete ISG15 are a proinflammatory feature in autoimmune diseases like SLE.
- Mptx1: C-reactive protein (CRP), an acute phase reactant in the IL-6 pathway commonly used as a biomarker of COVID-19 severity.
- Cd69: Upon encounter with their cognate antigen, B cells rapidly upregulate CD69. CD69 is an inhibitor the lymphoid egress , mediating receptor S1P1 and resulting in secondary lymphoid organ retention.
- Xbp1: X-box binding protein-1 (XBP-1) is esssential for plasma cell differentiation.
- Zeb2: ZEB2 is a transcription factor that is highly expressed in DN2 cells and aNAV cells. ZEB2 cooperatively acts with T-bet to promote effector differentiation and inhibit memory differentiation in cytotoxic T cells.
- Tbx21: TBX21/TBET is expressed in high amounts by DN2 B cells but also aNAV.
- Tnfsf13: TNFSF13/APRILstimulates AID induction independently of CD40.
- Itgax: DCs in the medullary cords or the T zone of the lymph nodes express high amounts of CD11c. CD11c forms a heterodimer with CD18
- Pax5: PAX5 is a dual function activator and suppressor and is required for germinal center formation. PAX5 along with Bach2 and Bcl6 stabilize The GC B cell state while antagonizing plasma cell differntiation.
- Foxo1: Transcription factor FOXO1 inhibits T-bet-mediated effector functions and promotes memory CD8(+) T cell differentiation.
- Tmsb10 (Tmsb10l2): gene TMSB10 is Pax5-repressed
- Hspa8: associated with metabolic processes and autophagy
- Bach2: Stabilizes GC B cells while aantagonizing plasma cell differeentiation.
- Tnfsf13b: B cell activating factor (BAFF)
- Ets1: DN2 B cells and aNAV B cells express the lowest amounts of ETS1. ETS1 inhibits PC differentiation. Deficiency of ETS1 may cause extrafollicular accumulation of autoreactive plasma cells.
- Ptcra: Pre T-cell antigen receptor alpha, pT-alpha, pTa (pT-alpha-TCR)
- α-GalCer: α-galactosylceramide
- Cd1d1: Antigen-presenting glycoprotein CD1d
- Cd40lg: tumor necrosis factor (TNF) family member
- Il6: IL-6 mainly promotes differentiation of antigen-specific B cells to plasmablasts.
- Bcl6: transcription factor; critical regulator of Tfh differentiation. Lack of Bcl6 in CD4+T cells leads to inability to differentiate into Tfh cells.
- Il21: IL-21 promotes both EF and GC responses and is therefore considered to be a stimulator of B cell response.
- Pdcd1: inhibitory receptor
- Maf: musculoaponeurotic fibrosarcoma (c-Maf)
- Tbx21: T-bet expression influences TFH, as a lack of T-bet correlates with increased frequency of TFH
- Aicda: activation-induced cytidine deaminase (AID) - enzyme required for both SHM and isotype switching. AID is expressed and active in non-GC proliferating B cells.
- Il12a: IL-12 regulates humoral immunity by strongly inhibiting TFH differentiation. In vitro, it induces IFNγ and IL-21 in human T cells. (IL12A)
- Cxcr5: the chemokine receptor CXCR5 is increasingly expressed upon follicle entry via the CXCL13 gradient.
- Prdm1: PRDM1/Blimp-1 (B lymphocyte-induced maturation protein-1): Upregulation of Blimp-1 expression is associated with plasmablast differentiation.
- Bcl6: Follicular pathway leads to Bcl6-expressing germinal center B cells known as centroblasts and centrocytes. Bcl6 is a transcriptional repressor that inhibits the diffenertiation towarrds plasmablasts by repressing Blimp1
- C3: Complement C3
- Mfge8: Mfge8 or FDC-M1
- Ccr7: Increased expression of the CCR7 receptor indicates the interaction of B cells with the antigens. In B cells that lack CCR7, antigen engagement fails to cause movement to the T zone. CCR7 interacts with the chemokines CCL19 and CCL21.
- Gpr183: EBI2 or GPR183 is highly expressed in B cells and is increased following their activation. EBI2 is required for the proper localization to inter- and outer-follicular niches of B cells following T-dependent antibody response. EBI2 is downregulated when B cells differentiate into GC cells. Lack of EBI2 correlates with reduced T-dependent antibody response. Differentiation between germinal center and extrafollicular-destined B cells occurs during this process of acivation through the expression of EBI2. Loss of EBI2 --> GC incorporation persistance of EBI2 receptor --> integration of activated B cell into EF pathway
- Ccr7: Reduction of CCR7 expression (along with increased expression of CXCR5) Th cells migrate to the T-B border, to aid in humoral response.
- Icoslg: ICOSL - inducible T-cell co-stimulator ligand, also known as ICOSLG When GC competition proceeds without ICOSL, selection of high-affinity variants in otherwise normal GC reactions is impaired.
- Cxcr4: The increased expression of the chemokine receptor CXCR4 indicates that the B cell will enter the extrafollicular pathway.
- Il21: IL21 stimulates DN2 B cell differentiation into PCs.
- Sell: homing receptor CD62L (SELL)
- Cxcr4: CXCR4 is expressed by plasmablasts. It is assumed that CXCR4 is responisble for residing of the plasmablasts in the extrafollicular foci. Plasmablasts deficient in CXCR4 fail to migrate to normal sites of antibody.
- Isg15: ISG15 acts as a chemoattractant for neutrophils. ISG15 is an autoimmune feature in autoimmune of memory-like B cells in SLE.
- Il4: IL6, IL4 and BAFF are predominantly produced by innate immune cells and promote B cell differentiation into plasmablasts. Dysregulation of B cells may therefore be caused by the innate response.
- N: Nucleocapsid protein, N
- S: Spike protein
- Ccr7: Increased expression of the CCR7 receptor indicates the interaction of B cells with the antigens. CCR7 interacts with the chemokines CCL19 and CCL21
Literature for components:
- Irf4: PMID 26437243
- Irf8: PMID 26437243, 30874345
- Cxcl12: PMID 12846803
- Isg15: PMID 34723157
- Mptx1: PMID 33028979
- Cd69: PMID 30874345
- Zeb2: PMID 30874345
- Tbx21: PMID 33969476
- Tnfsf13: PMID 30874345
- Itgax: PMID 12846803
- Pax5: PMID 12846803, 26437243
- Foxo1: PMID 22425248
- Tmsb10 (Tmsb10l2): PMID 34723157
- Hspa8: PMID 34723157
- Bach2: PMID 26437243
- Ets1: PMID 30874345
- Cd40lg: PMID 22868664
- Il6: PMID 33326765
- Bcl6: PMID 21636296
- Stat5a: PMID 22318729
- Il21: PMID 33326765
- Tbx21: PMID 33326765
- Aicda: PMID 33326765
- Il12a: PMID 33326765
- Cxcr5: PMID 30874345
- Prdm1: PMID 12846803
- Bcl6: PMID 21636296, 22868664, 12846803
- Ccr7: PMID 11882900
- Gpr183: PMID 21844396, 30874345
- Ccr7: PMID 30874345
- Icoslg: PMID 25317561
- Cxcr4: PMID 30874345
- Il21: PMID 30314758
- Cxcr4: PMID 12846803
- Il4: PMID 34723157
- Tnfsf13b: PMID 34723157
References:
- Nurieva RI et al. (2012) STAT5 protein negatively regulates T follicular helper (Tfh) cell generation and function. J Biol Chem. PMID 22318729
- Cerutti A et al. (2012) Activation of B cells by non-canonical helper signals. EMBO Rep. PMID 22868664
- Heesters BA et al. (2013) Endocytosis and recycling of immune complexes by follicular dendritic cells enhances B cell antigen binding and activation. Immunity. PMID 23770227
- Lin KI et al. (2002) Blimp-1-dependent repression of Pax-5 is required for differentiation of B cells to immunoglobulin M-secreting plasma cells. Mol Cell Biol. PMID 12052884
- Jenks SA et al. (2019) Extrafollicular responses in humans and SLE. Immunol Rev. PMID 30874345
- Cerutti A et al. (2012) New helping friends for B cells. Eur J Immunol. PMID 22865046
- Schultheiß C et al. (2021) Maturation trajectories and transcriptional landscape of plasmablasts and autoreactive B cells in COVID-19. iScience. PMID 34723157
- Elsner RA et al. (2020) Germinal Center and Extrafollicular B Cell Responses in Vaccination, Immunity, and Autoimmunity. Immunity. PMID 33326765
- Crotty S et al. (2010) Effectors and memories: Bcl-6 and Blimp-1 in T and B lymphocyte differentiation. Nat Immunol. PMID 20084069
- Robbiani DF et al. (2020) Convergent antibody responses to SARS-CoV-2 in convalescent individuals. Nature. PMID 32555388
- Rao RR et al. (2012) Transcription factor Foxo1 represses T-bet-mediated effector functions and promotes memory CD8(+) T cell differentiation. Immunity. PMID 22425248
- Silk JD et al. (2004) Utilizing the adjuvant properties of CD1d-dependent NK T cells in T cell-mediated immunotherapy. J Clin Invest. PMID 15599405
- Woodruff MC et al. (2020) Extrafollicular B cell responses correlate with neutralizing antibodies and morbidity in COVID-19. Nat Immunol. PMID 33028979
- Choi YS et al. (2011) ICOS receptor instructs T follicular helper cell versus effector cell differentiation viainduction of the transcriptional repressor Bcl6. Immunity. PMID 21636296
- Kelly LM et al. (2011) EBI2 guides serial movements of activated B cells and ligand activity is detectable in lymphoid and nonlymphoid tissues. J Immunol. PMID 21844396
- Chen S et al. (2022) The role of B cells in COVID-19 infection and vaccination. Front Immunol. PMID 36110861
- Barral P et al. (2010) CD169(+) macrophages present lipid antigens to mediate early activation of iNKT cells in lymph nodes. Nat Immunol. PMID 20228797
- Li Y et al. (2021) Double-negative (DN) B cells: an under-recognized effector memory B cell subset in autoimmunity. Clin Exp Immunol. PMID 33969476
- Xu H et al. (2015) Regulation of bifurcating B cell trajectories by mutual antagonism between transcription factors IRF4 and IRF8. Nat Immunol. PMID 26437243
- He B et al. (2021) Rapid isolation and immune profiling of SARS-CoV-2 specific memory B cell in convalescent COVID-19 patients via LIBRA-seq. Signal Transduct Target Ther. PMID 34001847
- MacLennan IC et al. (2003) Extrafollicular antibody responses. Immunol Rev. PMID 12846803
- Liu D et al. (2015) T-B-cell entanglement and ICOSL-driven feed-forward regulation of germinal centre reaction. Nature. PMID 25317561
- Gatto D et al. (2011) EBI2 operates independently of but in cooperation with CXCR5 and CCR7 to direct B cell migration and organization in follicles and the germinal center. J Immunol. PMID 21948984
- Jenks SA et al. (2018) Distinct Effector B Cells Induced by Unregulated Toll-like Receptor 7 Contribute to Pathogenic Responses in Systemic Lupus Erythematosus. Immunity. PMID 30314758
- Reif K et al. (2002) Balanced responsiveness to chemoattractants from adjacent zones determines B-cell position. Nature. PMID 11882900